# Cell cycle organisation > mitosis and meiosis > meiotic recombination > DNA strand exchange > RPA presynaptic filament assembly factor complex > component RPA2

Organism: Utricularia gibba
Source: MapMan bin assignment (PLAZA 5.0)

Genes assigned to this bin (2):
- unitig_0.g575
- unitig_22.g5140

Identifier: 13.3.5.4.4.2
Parent bin: Cell cycle organisation > mitosis and meiosis > meiotic recombination > DNA strand exchange > RPA presynaptic filament assembly factor complex
